AGORA2 Bacteroides salyersiae CL02T12C01: Pentose phosphate pathway
Organism: Bacteroides salyersiae CL02T12C01
23 reactions and 35 genes.

1. 5-dehydro-D-gluconate reductase (5DGLCNR), EC 1.1.1.69
   5-Dehydro-D-gluconate + H+ + NADPH <=> D-gluconate + NADP+  (cytosol)
   Genes: RB604_RS04425 [WP_005927873.1]

2. Deoxyribokinase (DRBK), EC 2.7.1.15
   ATP + 2-deoxy-D-ribose => 2-deoxy-D-ribose 5-phosphate(2-) + ADP + H+  (cytosol)
   Genes: HMPREF1071_RS09725 or WP_007479071.1 or HMPREF1071_RS06130

3. 2-Deoxy-D-ribose-5-phosphate acetaldehyde-lyase (DRPAr), EC 4.1.2.4
   2-deoxy-D-ribose 5-phosphate(2-) <=> Acetaldehyde + Glyceraldehyde 3-phosphate  (cytosol)
   Genes: HMPREF1071_RS07765

4. 2-dehydro-3-deoxy-D-gluconate-6-phosphate (EDA_R), EC 4.1.2.14
   2-Dehydro-3-deoxy-D-gluconate 6-phosphate <=> Glyceraldehyde 3-phosphate + Pyruvate  (cytosol)
   Genes: 997887.3.2730_1.peg

5. Transaldolase (TALA), EC 2.2.1.2
   Glyceraldehyde 3-phosphate + Sedoheptulose 7-phosphate <=> D-Erythrose 4-phosphate + D-Fructose 6-phosphate  (cytosol)
   Genes: 997887.3.3678_41.peg

6. Sedoheptulose 1,7-bisphosphate D-glyceraldehyde-3-phosphate-lyase (FBA3), EC 4.1.2.13
   Sedoheptulose 1,7-bisphosphate <=> Dihydroxyacetone phosphate + D-Erythrose 4-phosphate  (cytosol)
   Genes: HMPREF1071_RS17135 or HMPREF1071_RS17450

7. Transketolase (TKT2), EC 2.2.1.1
   D-Erythrose 4-phosphate + D-xylulose 5-phosphate(2-) <=> D-Fructose 6-phosphate + Glyceraldehyde 3-phosphate  (cytosol)
   Genes: 997887.3.2571_42.peg

8. D-xylulose-5-phosphate:thiamin diphosphate glycolaldehydetransferase (TDPGAT)
   H+ + Thiamine diphosphate + D-xylulose 5-phosphate(2-) <=> alpha,beta-Dihydroxyethyl-ThDP + Glyceraldehyde 3-phosphate  (cytosol)
   Genes: dxs [WP_005925668.1]

9. Transketolase (TKT1), EC 2.2.1.1
   alpha-D-Ribose 5-phosphate + D-xylulose 5-phosphate(2-) <=> Glyceraldehyde 3-phosphate + Sedoheptulose 7-phosphate  (cytosol)
   Genes: 997887.3.2571_42.peg

10. ATPSedoheptulose 7-phosphate 1-phosphotransferase (PFK_3), EC 2.7.1.11
   ATP + Sedoheptulose 7-phosphate => ADP + H+ + Sedoheptulose 1,7-bisphosphate  (cytosol)
   Genes: HMPREF1071_RS07265 or RB604_RS04960 [WP_007479364.1] or pfkA [WP_005933413.1] or HMPREF1071_RS21295

11. 2-Deoxy-D-Ribose 1-Phosphate 1, 5-Phosphomutase Ec:5.4.2.7 (r0570)
   2-Deoxy-D-ribose 1-phosphate <=> 2-deoxy-D-ribose 5-phosphate(2-)  (cytosol)
   Genes: HMPREF1071_RS00925

12. beta-D-Glucose-6-phosphateNADP+ 1-oxoreductase (G6PBDH), EC 1.1.1.49
   beta-D-glucose 6-phosphate + NADP+ <=> 6-phospho-D-glucono-1,5-lactone + H+ + NADPH  (cytosol)
   Genes: 997887.3.2831_46.peg

13. 6-Phosphogluconolactonase (PGL), EC 3.1.1.31
   6-phospho-D-glucono-1,5-lactone + H2O => 6-Phospho-D-gluconate + H+  (cytosol)
   Genes: 997887.3.2832_31.peg

14. Phosphogluconate Dehydrogenase (GND), EC 1.1.1.351, 1.1.1.44
   6-Phospho-D-gluconate + NADP+ => CO2 + NADPH + D-ribulose 5-phosphate(2-)  (cytosol)
   Genes: 997887.3.2830_18.peg

15. Ribulose 5-Phosphate 3-Epimerase (RPE), EC 5.1.3.1
   D-ribulose 5-phosphate(2-) <=> D-xylulose 5-phosphate(2-)  (cytosol)
   Genes: (rpe [WP_005933615.1] or HMPREF1071_RS20425) or (HMPREF1071_RS15040 or WP_007480522.1 or HMPREF1071_RS12820 or WP_007481039.1)

16. Ribose-5-Phosphate Isomerase (RPI), EC 5.3.1.6
   alpha-D-Ribose 5-phosphate <=> D-ribulose 5-phosphate(2-)  (cytosol)
   Genes: 997887.3.2570_40.peg or 997887.3.4574_39.peg

17. glucose 6-phosphate dehydrogenase (G6PDH2)
   D-Glucose 6-phosphate + NADP+ => 6-phospho-D-glucono-1,5-lactone + H+ + NADPH  (cytosol)
   Genes: 997887.3.2831_46.peg

18. Phosphopentomutase (PPM), EC 5.4.2.-, 5.4.2.2, 5.4.2.7
   alpha-D-Ribose 1-phosphate <=> alpha-D-Ribose 5-phosphate  (cytosol)
   Genes: (RB604_RS21320 [WP_005933492.1] or HMPREF1071_RS21725 or HMPREF1071_RS20780) or HMPREF1071_RS00925

19. Phosphoribosylpyrophosphate Synthetase (PRPPS), EC 2.7.6.1
   ATP + alpha-D-Ribose 5-phosphate <=> AMP + H+ + 5-Phospho-alpha-D-ribose 1-diphosphate  (cytosol)
   Genes: RB604_RS14805 [WP_005932052.1] or HMPREF1071_RS14550

20. Ribokinase (RBK), EC 2.7.1.15
   ATP + D-ribose => ADP + H+ + alpha-D-Ribose 5-phosphate  (cytosol)
   Genes: HMPREF1071_RS06130 or WP_007479071.1 or HMPREF1071_RS09725

21. D-Ribulokinase (RBK_D), EC 2.7.1.47
   ATP + D-ribulose => ADP + H+ + D-ribulose 5-phosphate(2-)  (cytosol)
   Genes: RB604_RS12320 [WP_007480452.1] or HMPREF1071_RS12170

22. L-ribulokinase (L-ribulose) (RBK_L1), EC 2.7.1.16
   ATP + L-Ribulose => ADP + H+ + L-Ribulose 5-phosphate  (cytosol)
   Genes: RB604_RS12320 [WP_007480452.1] or HMPREF1071_RS12170

23. Xylulokinase (XYLK), EC 2.7.1.17
   ATP + D-xylulose => ADP + H+ + D-xylulose 5-phosphate(2-)  (cytosol)
   Genes: HMPREF1071_RS14780

Genes: RB604_RS04425, HMPREF1071_RS09725, WP_007479071.1, HMPREF1071_RS06130, HMPREF1071_RS07765, 997887.3.2730_1.peg, HMPREF1071_RS17135, HMPREF1071_RS17450, 997887.3.2831_46.peg, 997887.3.2830_18.peg, HMPREF1071_RS07265, RB604_RS04960, pfkA, HMPREF1071_RS21295, 997887.3.2832_31.peg, RB604_RS21320, HMPREF1071_RS21725, HMPREF1071_RS20780, HMPREF1071_RS00925, RB604_RS14805, HMPREF1071_RS14550, RB604_RS12320, HMPREF1071_RS12170, rpe, HMPREF1071_RS20425, HMPREF1071_RS15040, WP_007480522.1, HMPREF1071_RS12820, WP_007481039.1, 997887.3.2570_40.peg, 997887.3.4574_39.peg, 997887.3.3678_41.peg, dxs, 997887.3.2571_42.peg, HMPREF1071_RS14780